L-phenylalanine degradation in Streptomyces violaceus subsp. violarus

Class: Amino-acid degradation. Proteins placed by automatic annotation (unreviewed entries).

Sub-pathway: acetoacetate and fumarate from L-phenylalanine
Step 4 of 6: homogentisate 1,2-dioxygenase (EC 1.13.11.5). Genes: hmgA (FHS41_006428, A0A7W4ZWA0)
  homogentisate + O2 = 4-maleylacetoacetate + H(+) [RHEA:15449]

Not placed at a step:
Other members. Genes: FHS41_002958 (A0A7W4ZPW3)
